A KEGG organism pathway
Organism: Candidatus Nitrosopelagicus brevis (Prokaryotes > Archaea > Nitrososphaerota > Nitrosopelagicus)
Genes are placed on KEGG's reference pathway by orthology. The organism may not use every step.

Reactions:
* L-Aspartate => 4-Phospho-L-aspartate. ATP + L-Aspartate <=> ADP + 4-Phospho-L-aspartate (R00480, EC 2.7.2.4). Catalysed by aspartate kinase: T478_1464, T478_0219.
* Sulfate => Adenylyl sulfate. ATP + Sulfate <=> Diphosphate + Adenylyl sulfate (R00529, EC 2.7.7.4). Catalysed by sulfate adenylyltransferase: sat (T478_0046).

Other genes on the map:
* asd (T478_1310): aspartate-semialdehyde dehydrogenase [K00133; EC 1.2.1.11]

Name of this pathway: Monobactam biosynthesis - Candidatus Nitrosopelagicus brevis
KEGG pathway nbv00261
Class: Metabolism > Biosynthesis of other secondary metabolites

Monobactams are beta-lactam antibiotics containing a monocyclic beta-lactam nucleus, which is structurally different from penicillin and cephalosporin core structures with another fused ring. This diagram shows biosynthesis of nocardicin A, a naturally occurring monobactam, via the pentapeptide formed by condensation of L-4-hydroxyphenylglycine (L-pHPG), L-arginine and L-serine. Other naturally occurring monobactams are also shown but the biosynthetic pathway is not yet fully characterized. Sulfazecin and other 3-aminomonobactamic acid derivatives are derived from serine or threonine, and tabtoxinine-beta-lactam is a phytotoxin. Aztreonam, a synthetic monobactam originally isolated as SQ 26,180 from Chromobacterium violaceum, is the first clinically used monobactam.
